A KEGG organism pathway
Organism: Pseudomonas sessilinigenes (Prokaryotes > Bacteria > other Gammaproteobacteria > Pseudomonas)
Projected from a reference pathway through KEGG orthologs, so not all of it need apply to this organism.

Reaction sequence 1
1) D-Glyceraldehyde 3-phosphate + Pyruvate <=> 1-Deoxy-D-xylulose 5-phosphate. Pyruvate + D-Glyceraldehyde 3-phosphate <=> 1-Deoxy-D-xylulose 5-phosphate + CO2 (R05636, EC 2.2.1.7). Catalysed by 1-deoxy-D-xylulose-5-phosphate synthase: C4K39_4158.
2) 1-Deoxy-D-xylulose 5-phosphate => 2-C-Methyl-D-erythritol 4-phosphate. 2-C-Methyl-D-erythritol 4-phosphate + NADP+ <=> 1-Deoxy-D-xylulose 5-phosphate + NADPH + H+ (R05688, EC 1.1.1.267). Catalysed by 1-deoxy-D-xylulose-5-phosphate reductoisomerase: C4K39_1186.
3) 2-C-Methyl-D-erythritol 4-phosphate => 4-(Cytidine 5'-diphospho)-2-C-methyl-D-erythritol. 2-C-Methyl-D-erythritol 4-phosphate + CTP <=> 4-(Cytidine 5'-diphospho)-2-C-methyl-D-erythritol + Diphosphate (R05633, EC 2.7.7.60). Catalysed by 2-C-methyl-D-erythritol 4-phosphate cytidylyltransferase: C4K39_1203.
4) 4-(Cytidine 5'-diphospho)-2-C-methyl-D-erythritol => 2-Phospho-4-(cytidine 5'-diphospho)-2-C-methyl-D-erythritol. 4-(Cytidine 5'-diphospho)-2-C-methyl-D-erythritol + ATP <=> 2-Phospho-4-(cytidine 5'-diphospho)-2-C-methyl-D-erythritol + ADP (R05634, EC 2.7.1.148). Catalysed by 4-diphosphocytidyl-2-C-methyl-D-erythritol kinase: C4K39_4482.
5) 2-Phospho-4-(cytidine 5'-diphospho)-2-C-methyl-D-erythritol => 2-C-Methyl-D-erythritol 2,4-cyclodiphosphate. 2-Phospho-4-(cytidine 5'-diphospho)-2-C-methyl-D-erythritol <=> 2-C-Methyl-D-erythritol 2,4-cyclodiphosphate + CMP (R05637, EC 4.6.1.12). Catalysed by 2-C-methyl-D-erythritol 2,4-cyclodiphosphate synthase: C4K39_1207.
6) 2-C-Methyl-D-erythritol 2,4-cyclodiphosphate => 1-Hydroxy-2-methyl-2-butenyl 4-diphosphate. 2-C-Methyl-D-erythritol 2,4-cyclodiphosphate + 2 Reduced ferredoxin <=> 1-Hydroxy-2-methyl-2-butenyl 4-diphosphate + H2O + 2 Oxidized ferredoxin (R08689, EC 1.17.7.1). Catalysed by (E)-4-hydroxy-3-methylbut-2-enyl-diphosphate synthase: C4K39_4673. Alternatively: 1-Hydroxy-2-methyl-2-butenyl 4-diphosphate + H2O + Oxidized flavodoxin <=> 2-C-Methyl-D-erythritol 2,4-cyclodiphosphate + Reduced flavodoxin (R10859, EC 1.17.7.3). Catalysed by (E)-4-hydroxy-3-methylbut-2-enyl-diphosphate synthase: C4K39_4673.
7) 1-Hydroxy-2-methyl-2-butenyl 4-diphosphate => Isopentenyl diphosphate. 1-Hydroxy-2-methyl-2-butenyl 4-diphosphate + 2 Reduced ferredoxin + 2 H+ <=> Isopentenyl diphosphate + 2 Oxidized ferredoxin + H2O (R05884, EC 1.17.7.4). Catalysed by 4-hydroxy-3-methylbut-2-en-1-yl diphosphate reductase: C4K39_4337.
8) Isopentenyl diphosphate <=> Dimethylallyl diphosphate (R01123, EC 5.3.3.2). Catalysed by isopentenyl-diphosphate Delta-isomerase: C4K39_4895.

Reaction sequence 2
1) Dimethylallyl diphosphate + Isopentenyl diphosphate => Geranyl diphosphate. Dimethylallyl diphosphate + Isopentenyl diphosphate <=> Diphosphate + Geranyl diphosphate (R01658, EC 2.5.1.1). Catalysed by geranylgeranyl diphosphate synthase, type II: C4K39_4159.
2) Geranyl diphosphate + Isopentenyl diphosphate => trans,trans-Farnesyl diphosphate. Geranyl diphosphate + Isopentenyl diphosphate <=> Diphosphate + trans,trans-Farnesyl diphosphate (R02003, EC 2.5.1.10). Catalysed by geranylgeranyl diphosphate synthase, type II: C4K39_4159.
3) trans,trans-Farnesyl diphosphate + Isopentenyl diphosphate => Geranylgeranyl diphosphate. trans,trans-Farnesyl diphosphate + Isopentenyl diphosphate <=> Diphosphate + Geranylgeranyl diphosphate (R02061, EC 2.5.1.29). Catalysed by geranylgeranyl diphosphate synthase, type II: C4K39_4159.

Further reactions
* Acetyl-CoA <=> Acetoacetyl-CoA. 2 Acetyl-CoA <=> CoA + Acetoacetyl-CoA (R00238, EC 2.3.1.16, 2.3.1.9). Catalysed by acetyl-CoA C-acetyltransferase: C4K39_1910, C4K39_2225, C4K39_3006, C4K39_3070, C4K39_5076, C4K39_5605, C4K39_2914.
* trans-Anhydromevalonate 5-phosphate => Isopentenyl phosphate. trans-Anhydromevalonate 5-phosphate <=> Isopentenyl phosphate + CO2 (R12895, EC 4.1.1.126). Catalysed by flavin prenyltransferase: C4K39_4183.
* 1-Hydroxy-2-methyl-2-butenyl 4-diphosphate => Dimethylallyl diphosphate. Dimethylallyl diphosphate + 2 Oxidized ferredoxin + H2O <=> 1-Hydroxy-2-methyl-2-butenyl 4-diphosphate + 2 Reduced ferredoxin + 2 H+ (R08210, EC 1.17.7.4). Catalysed by 4-hydroxy-3-methylbut-2-en-1-yl diphosphate reductase: C4K39_4337.
* trans,trans-Farnesyl diphosphate => di-trans,poly-cis-Undecaprenyl diphosphate. trans,trans-Farnesyl diphosphate + 8 Isopentenyl diphosphate <=> di-trans,poly-cis-Undecaprenyl diphosphate + 8 Diphosphate (R06447, EC 2.5.1.31). Catalysed by undecaprenyl diphosphate synthase: C4K39_1184.
* trans,trans-Farnesyl diphosphate => all-trans-Octaprenyl diphosphate. trans,trans-Farnesyl diphosphate + 5 Isopentenyl diphosphate <=> all-trans-Octaprenyl diphosphate + 5 Diphosphate (R09248, EC 2.5.1.90). Catalysed by octaprenyl-diphosphate synthase: C4K39_4325.

Compounds on the reference map, across all species
Pyruvate; Acetyl-CoA; D-Glyceraldehyde 3-phosphate; Isopentenyl diphosphate; Dimethylallyl diphosphate; Acetoacetyl-CoA; Geranyl diphosphate; Geranylgeranyl diphosphate; (S)-3-Hydroxy-3-methylglutaryl-CoA; (R)-Mevalonate; trans,trans-Farnesyl diphosphate; (R)-5-Phosphomevalonate; (2E,6E)-Farnesol; (R)-5-Diphosphomevalonate; all-trans-Hexaprenyl diphosphate; cis-1,4-Polyisoprene; 2-trans,6-trans-Farnesal; all-trans-Nonaprenyl diphosphate; all-trans-Octaprenyl diphosphate; all-trans-Heptaprenyl diphosphate; Protein C-terminal S-farnesyl-L-cysteine; di-trans,poly-cis-Undecaprenyl diphosphate; Protein C-terminal S-farnesyl-L-cysteine methyl ester; Phytyl diphosphate; ditrans,polycis-Polyprenyl diphosphate; Polyprenol; 2-C-Methyl-D-erythritol 4-phosphate; 4-(Cytidine 5'-diphospho)-2-C-methyl-D-erythritol; 2-Phospho-4-(cytidine 5'-diphospho)-2-C-methyl-D-erythritol; 1-Deoxy-D-xylulose 5-phosphate; 2-C-Methyl-D-erythritol 2,4-cyclodiphosphate; 1-Hydroxy-2-methyl-2-butenyl 4-diphosphate; Isoprene; 2-cis,6-trans-Farnesyl diphosphate; all-trans-Decaprenyl diphosphate; trans,octacis-Decaprenyl diphosphate; Farnesylcysteine; 2-cis,6-cis-Farnesyl diphosphate; tritrans,heptacis-Undecaprenyl diphosphate; trans,polycis-Polyprenyl diphosphate; S-Farnesyl protein; trans,trans-Farnesyl phosphate; Isopentenyl phosphate; (R)-Mevalonate 3-phosphate; (R)-Mevalonate 3,5-bisphosphate; trans-Anhydromevalonate 5-phosphate

This pathway is Terpenoid backbone biosynthesis - Pseudomonas sessilinigenes.
KEGG pathway psep00900
Class: Metabolism > Metabolism of terpenoids and polyketides

Terpenoids, also known as isoprenoids, are a large class of natural products consisting of isoprene (C5) units. There are two biosynthetic pathways, the mevalonate pathway and the non-mevalonate pathway or the MEP/DOXP pathway, for the terpenoid building blocks: isopentenyl diphosphate (IPP) and dimethylallyl diphosphate (DMAPP). The action of prenyltransferases then generates higher-order building blocks: geranyl diphosphate (GPP), farsenyl diphosphate (FPP), and geranylgeranyl diphosphate (GGPP), which are the precursors of monoterpenoids (C10), sesquiterpenoids (C15), and diterpenoids (C20), respectively. Condensation of these building blocks gives rise to the precursors of sterols (C30) and carotenoids (C40). The MEP/DOXP pathway is absent in higher animals and fungi, but in green plants the MEP/DOXP and mevalonate pathways co-exist in separate cellular compartments. The MEP/DOXP pathway, operating in the plastids, is responsible for the formation of essential oil monoterpenes and linalyl acetate, some sesquiterpenes, diterpenes, and carotenoids and phytol. The mevalonate pathway, operating in the cytosol, gives rise to triterpenes, sterols, and most sesquiterpenes.

Modules complete in this genome
* C10-C20 isoprenoid biosynthesis, bacteria (M00364)
* C5 isoprenoid biosynthesis, non-mevalonate pathway (M00096)

Related pathways
* Glycolysis / Gluconeogenesis; Ubiquinone and other terpenoid-quinone biosynthesis; Cysteine and methionine metabolism
